A KEGG organism pathway
Organism: Schaalia meyeri (Prokaryotes > Bacteria > Actinomycetota > Schaalia)
The steps and any description are KEGG's general ones. This genome's genes are matched to them by orthology.

Genes
  ADJ76_01845: sialidase [K01186; EC 3.2.1.18]
  ADJ76_00520: beta-galactosidase [K01190; EC 3.2.1.23]
  ADJ76_06880: glycoside hydrolase family 2 [K01190; EC 3.2.1.23]
  ADJ76_01185: hypothetical protein [K12373; EC 3.2.1.52]
  ADJ76_03595: alpha-L-fucosidase [K01206; EC 3.2.1.51]
  ADJ76_05370: alpha-L-fucosidase [K01206; EC 3.2.1.51]

This pathway is Other glycan degradation - Schaalia meyeri.
KEGG pathway amy00511
Class: Metabolism > Glycan biosynthesis and metabolism
